N(7)-methylguanine-tRNA biosynthesis in Thermoflexibacter ruber

Class: tRNA modification. Proteins placed by automatic annotation (unreviewed entries).

Member: tRNA (guanine(46)-N(7))-methyltransferase (EC 2.1.1.33). Genes: trmB (SAMN04488541_100622, A0A1I2D1M7)
  guanosine(46) in tRNA + S-adenosyl-L-methionine = N(7)-methylguanosine(46) in tRNA + S-adenosyl-L-homocysteine [RHEA:42708]
